3-deoxy-D-manno-octulosonate biosynthesis in Pseudomonas spelaei

Class: Carbohydrate biosynthesis. Proteins placed by automatic annotation (unreviewed entries).

Sub-pathway: 3-deoxy-D-manno-octulosonate from D-ribulose 5-phosphate
Step 2 of 3: 3-deoxy-8-phosphooctulonate synthase (EC 2.5.1.55). Genes: kdsA (GNF76_02445, A0A6I3W8V8)
  D-arabinose 5-phosphate + phosphoenolpyruvate + H2O = 3-deoxy-alpha-D-manno-2-octulosonate-8-phosphate + phosphate [RHEA:14053]
